A KEGG organism pathway
Organism: Oxyplasma meridianum (Prokaryotes > Archaea > Thermoplasmatota > Oxyplasma)
Projected from a reference pathway through KEGG orthologs, so not all of it need apply to this organism.
Only part of this genome's gene assignments is listed here.

## Reactions
- L-Tyrosine <=> 3-(4-Hydroxyphenyl)pyruvate. L-Tyrosine + 2-Oxoglutarate <=> 3-(4-Hydroxyphenyl)pyruvate + L-Glutamate (R00734, EC 2.6.1.1). Catalysed by aspartate aminotransferase: OXIME_001050.

This pathway is Novobiocin biosynthesis - Oxyplasma meridianum.
KEGG pathway omr00401
Class: Metabolism > Biosynthesis of other secondary metabolites
